MapMan bin: External stimuli response > pathogen > effector-triggered immunity (ETI) network > co-regulatory protein (RAR1)
Species: Triticum aestivum
Database: MapMan bin assignment (PLAZA 5.0)
Identifier: 26.9.2.5
Parent bin: External stimuli response > pathogen > effector-triggered immunity (ETI) network

Genes assigned to this bin (3):
- LOC123054246 (cysteine and histidine-rich domain-containing protein RAR1)
- LOC123190132 (cysteine and histidine-rich domain-containing protein RAR1)
- LOC123046400 (cysteine and histidine-rich domain-containing protein RAR1)
